Mitotic Metaphase and Anaphase

Organism: Danio rerio
Source: Reactome R-DRE-2555396

Inferred computationally, by protein orthology, from the curated human pathway; names of forms and residue numbers follow that pathway's proteins.

Parent pathway: M Phase
Sub-pathways:
- Mitotic Metaphase/Anaphase Transition (followed by: Mitotic Anaphase)
- Mitotic Anaphase

Members (sub-pathways included) (166): A0A0N4SUD2, A0A8M1Q1L6, A8E7N8, E7F2X0, E7FCV0, U3JAH9, adrm1, ahctf1, anapc1, anapc10, anapc11, anapc15, anapc2, anapc7, ankle2, aurkb, b9d2, banf1, bub1, bub1ba, cc2d1b, ccnb1, ccnb2, cdc16, cdc20, cdc23, cdc26, cdc27, cdca5, cdca8, cdk1, cenpe, cenpf, cenph, cenpi, cenpl, cenpm, cenpn, cenpo, cenpp, cenps, chmp2a, chmp2ba, chmp3, chmp4ba, chmp4bb, chmp6b, chmp7, clasp2, dsn1, dync1i2a, dync1li1, dync1li2, dynll2b, ercc6l, fbxo5, hdac8, ist1, kif18a, kif2c, kpnb1, lbr, mad1l1, mad2l1, mapre1a, mis12, ndc1, ndc80, nde1, ndel1b, nsl1, nudc, nuf2, nup107, nup133, nup155, nup160, nup188, nup35, nup37, nup43, nup85, nup93, nup98, pafah1b1a, pds5a, pds5b, plk1, pmf1, ppp1cc, ppp2caa, ppp2cb, ppp2r1ba, ppp2r1bb, ppp2r2ab, ppp2r5b, ppp2r5cb, ppp2r5d, ppp2r5eb, psma1, psma2a, psma2b, psma3, psma4, psma5, psma6a, psmb1, psmb13a, psmb2, psmb3, psmb5, psmb6, psmc1a, psmc2, psmc3, psmc4, psmc5, psmc6, psmd1, psmd11b, psmd12, psmd13, psmd14, psmd3, psmd6, psmd7, psmd8, pttg1, rad21b, ran, rangap1a, rcc1, rcc2, rps27.2, rps27a, sec13, seh1l, sgo1, sgo2, si:ch211-161h7.4, sirt2, ska1, ska2, smc1a, smc3, spast, spc24, spc25, spdl1, stag1a, stag2b, sumo1, taok1b, uba52, ubc, ube2d1b, ube2e2, ube2ib, ube2s, vps4a, vrk1, vrk2, wapla, xpo1b, zw10, zwilch